Organism: Paucilactobacillus suebicus DSM 5007 = KCTC 3549. Proteins placed by automatic annotation (unreviewed entries).

Sub-pathway: L-serine from 3-phospho-D-glycerate
Step 1 of 3: phosphoglycerate dehydrogenase (EC 1.1.1.95); 2-oxoglutarate reductase (EC 1.1.1.399). Genes: FD16_GL001688 (A0A0R1WBX3)
  (2R)-3-phosphoglycerate + NAD(+) = 3-phosphooxypyruvate + NADH + H(+) [RHEA:12641]
  (R)-2-hydroxyglutarate + NAD(+) = 2-oxoglutarate + NADH + H(+) [RHEA:49612]
Step 2 of 3: phosphoserine transaminase (EC 2.6.1.52). Genes: serC (FD16_GL001687, A0A0R1W5D0)
  O-phospho-L-serine + 2-oxoglutarate = 3-phosphooxypyruvate + L-glutamate [RHEA:14329]
  4-(phosphooxy)-L-threonine + 2-oxoglutarate = (R)-3-hydroxy-2-oxo-4-phosphooxybutanoate + L-glutamate [RHEA:16573]

Pathway: L-serine biosynthesis (amino-acid biosynthesis) in Paucilactobacillus suebicus DSM 5007 = KCTC 3549.
